# Lipid metabolism > glycerolipid biosynthesis > phosphatidylcholine > choline homeostasis > choline kinase

Organism: Panicum hallii
Source: MapMan bin assignment (PLAZA 5.0)

Genes assigned to this bin (3):
- Pahal.5G499600
- Pahal.5G181100
- Pahal.3G200500

Identifier: 5.2.5.5.2
Parent bin: Lipid metabolism > glycerolipid biosynthesis > phosphatidylcholine > choline homeostasis
